Organism: Homo sapiens

Components:
- ZFPL1 (Zinc finger protein-like 1, UniProt O95159)
- KLRD1 (Natural killer cells antigen CD94, UniProt Q13241)
- PITPNM3 (Membrane-associated phosphatidylinositol transfer protein 3, UniProt Q9BZ71)
- OSBPL6 (Oxysterol-binding protein-related protein 6, UniProt Q9BZF3)
- OSBPL3 (Oxysterol-binding protein-related protein 3, UniProt Q9H4L5)
- TMEM38B (Trimeric intracellular cation channel type B, UniProt Q9NVV0)
- VAPA (Vesicle-associated membrane protein-associated protein A, UniProt Q9P0L0)

hu.MAP: huMAP3_07443.1
Evidence: machine learning method evidence used in automatic assertion (ECO:0008004)

Complex: Predicted complex KLRD1-OSBPL3-OSBPL6-PITPNM3 and others
Complex Portal accession: CPX-13734